RNA biosynthesis > RNA polymerase II-dependent transcription > transcription initiation
Solanum lycopersicum, MapMan bin assignment (MapMan store resource 539)

Identifier: 15.3.3
Parent bin: RNA biosynthesis > RNA polymerase II-dependent transcription
Child terms with annotated genes: RNA biosynthesis > RNA polymerase II-dependent transcription > transcription initiation > TFIIa basal transcription factor heterodimer (2); RNA biosynthesis > RNA polymerase II-dependent transcription > transcription initiation > basal transcription factor (TFIIb) (2); RNA biosynthesis > RNA polymerase II-dependent transcription > transcription initiation > TFIIe basal transcription factor heterodimer (2); RNA biosynthesis > RNA polymerase II-dependent transcription > transcription initiation > TFIIf basal transcription factor heterodimer (3); RNA biosynthesis > RNA polymerase II-dependent transcription > transcription initiation > TFIIh basal transcription factor complex (12); RNA biosynthesis > RNA polymerase II-dependent transcription > transcription initiation > TATA box-binding protein (TBP) regulation (5); RNA biosynthesis > RNA polymerase II-dependent transcription > transcription initiation > SNAP snRNA transcription factor complex (3)

RNA biosynthesis > RNA polymerase II-dependent transcription > transcription initiation > TFIIa basal transcription factor heterodimer (2):
LOC101244295 LOC101250286

RNA biosynthesis > RNA polymerase II-dependent transcription > transcription initiation > basal transcription factor (TFIIb) (2):
- LOC101266576 (transcription initiation factor IIB-2)
- LOC101246877 (transcription initiation factor IIB-2)

RNA biosynthesis > RNA polymerase II-dependent transcription > transcription initiation > TFIIe basal transcription factor heterodimer (2):
LOC101250226, LOC101258739

RNA biosynthesis > RNA polymerase II-dependent transcription > transcription initiation > TFIIf basal transcription factor heterodimer (3):
LOC101257024 LOC101263130 Solyc11g012150

RNA biosynthesis > RNA polymerase II-dependent transcription > transcription initiation > TFIIh basal transcription factor complex (12):
LOC101244148, LOC101246966, LOC101248768, LOC101251406, LOC101251518, LOC101253215, LOC101255497, LOC101258663, LOC101265536, LOC101268093, Solyc08g028693, Solyc08g079610

RNA biosynthesis > RNA polymerase II-dependent transcription > transcription initiation > TATA box-binding protein (TBP) regulation (5):
- Solyc08g074500
- Solyc11g072150
- LOC101244170 (protein Dr1 homolog)
- LOC101246965 (uncharacterized LOC101246965)
- LOC101265446 (protein Dr1 homolog)

RNA biosynthesis > RNA polymerase II-dependent transcription > transcription initiation > SNAP snRNA transcription factor complex (3):
- LOC101266838 (uncharacterized LOC101266838)
- LOC101267796 (uncharacterized LOC101267796)
- Solyc10g009000
